Phospholipid metabolism in Peptococcus niger

Class: Lipid metabolism. Proteins placed by automatic annotation (unreviewed entries).

Member: acyl phosphate:glycerol-3-phosphate acyltransferase (EC 2.3.1.275). Genes: plsY (SAMN04489866_101305, A0A1G6SDT2)
  an acyl phosphate + sn-glycerol 3-phosphate = a 1-acyl-sn-glycero-3-phosphate + phosphate [RHEA:34075]
Member: phosphate acyltransferase (EC 2.3.1.274). Genes: plsX (SAMN04489866_10197, A0A1G6RT26)
  a fatty acyl-[ACP] + phosphate = an acyl phosphate + holo-[ACP] [RHEA:42292]
